Pentose phosphate pathway in Pseudomonas spelaei

Class: Carbohydrate degradation. Proteins placed by automatic annotation (unreviewed entries).

Sub-pathway: D-ribose 5-phosphate from D-ribulose 5-phosphate (non-oxidative stage)
Step 1 of 1: ribose-5-phosphate isomerase (EC 5.3.1.6). Genes: rpiA (GNF76_13625, A0A6I3W5D4)
  aldehydo-D-ribose 5-phosphate = D-ribulose 5-phosphate [RHEA:14657]

Sub-pathway: D-glyceraldehyde 3-phosphate and beta-D-fructose 6-phosphate from D-ribose 5-phosphate and D-xylulose 5-phosphate (non-oxidative stage)
Step 2 of 3: transaldolase (EC 2.2.1.2). Genes: tal (GNF76_29030, A0A6I3WF23)
  D-sedoheptulose 7-phosphate + D-glyceraldehyde 3-phosphate = D-erythrose 4-phosphate + beta-D-fructose 6-phosphate [RHEA:17053]

Sub-pathway: D-ribulose 5-phosphate from D-glucose 6-phosphate (oxidative stage)
Step 1 of 3: glucose-6-phosphate dehydrogenase (NADP(+)) (EC 1.1.1.49); glucose-6-phosphate dehydrogenase [NAD(P)(+)] (EC 1.1.1.363). Genes: zwf (GNF76_01735, A0A6I3W4W6), zwf (GNF76_14515, A0A6I3W5P7)
  D-glucose 6-phosphate + NADP(+) = 6-phospho-D-glucono-1,5-lactone + NADPH + H(+) [RHEA:15841]
Step 2 of 3: 6-phosphogluconolactonase (EC 3.1.1.31). Genes: pgl (GNF76_01740, A0A6I3VYK4)
  6-phospho-D-glucono-1,5-lactone + H2O = 6-phospho-D-gluconate + H(+) [RHEA:12556]

Not placed at a step:
Other members. Genes: gnd (GNF76_14520, A0A6I3WG91)
